Organism: Pseudomonas caspiana. Proteins placed by automatic annotation (unreviewed entries).

Sub-pathway: L-seryl-tRNA(Sec) from L-serine and tRNA(Sec)
Step 1 of 1: serine--tRNA ligase (EC 6.1.1.11). Genes: serS (AUC60_06360, A0A1Y3PBP5)
  tRNA(Ser) + L-serine + ATP = L-seryl-tRNA(Ser) + AMP + diphosphate + H(+) [RHEA:12292]
  tRNA(Sec) + L-serine + ATP = L-seryl-tRNA(Sec) + AMP + diphosphate + H(+) [RHEA:42580]

Pathway: selenocysteinyl-tRNA(Sec) biosynthesis (aminoacyl-trna biosynthesis) in Pseudomonas caspiana.
